A KEGG organism pathway
Organism: Wansuia hejianensis (Prokaryotes > Bacteria > Clostridia > Wansuia)
The steps and any description are KEGG's general ones. This genome's genes are matched to them by orthology.

Reaction sequence 1 (genes listed for only part of it)
Step 1: Pantothenate => D-4'-Phosphopantothenate. ATP + Pantothenate <=> ADP + D-4'-Phosphopantothenate (R03018, EC 2.7.1.33). Catalysed by type III pantothenate kinase: H9Q79_01125.
Step 2: D-4'-Phosphopantothenate => (R)-4'-Phosphopantothenoyl-L-cysteine. Reaction R04230 or R04231. No gene is listed for this step.
Step 3: (R)-4'-Phosphopantothenoyl-L-cysteine => Pantetheine 4'-phosphate. Reaction R03269. No gene is listed for this step.
Step 4: Pantetheine 4'-phosphate <=> Dephospho-CoA. ATP + Pantetheine 4'-phosphate <=> Diphosphate + Dephospho-CoA (R03035, EC 2.7.7.3). Catalysed by pantetheine-phosphate adenylyltransferase: coaD (H9Q79_04930), coaD (H9Q79_05300).
Step 5: Dephospho-CoA => CoA. ATP + Dephospho-CoA <=> ADP + CoA (R00130, EC 2.7.1.24). Catalysed by dephospho-CoA kinase: H9Q79_02380.

Further reactions
* 2-Dehydropantoate <=> (R)-Pantoate. (R)-Pantoate + NADP+ <=> 2-Dehydropantoate + NADPH + H+ (R02472, EC 1.1.1.169). Catalysed by 2-dehydropantoate 2-reductase: H9Q79_06135.
* L-Valine <=> 3-Methyl-2-oxobutanoic acid. L-Valine + 2-Oxoglutarate <=> 3-Methyl-2-oxobutanoic acid + L-Glutamate (R01214, EC 2.6.1.42). Catalysed by branched-chain amino acid aminotransferase: H9Q79_05585.
* 3-Aminopropanal => beta-Alanine. 3-Aminopropanal + NAD+ + H2O <=> beta-Alanine + NADH + H+ (R00904, EC 1.2.1.3). Catalysed by aldehyde dehydrogenase (NAD+): H9Q79_07550.
* Pantetheine 4'-phosphate <=> Dephospho-CoA. Dephospho-CoA + H2O <=> Pantetheine 4'-phosphate + AMP (R03036, EC 3.6.1.9). Catalysed by nucleoside triphosphate diphosphatase: H9Q79_11295.
* CoA + Apo-[acyl-carrier protein] => Acyl-carrier protein + Adenosine 3',5'-bisphosphate. CoA + Apo-[acyl-carrier protein] <=> Adenosine 3',5'-bisphosphate + Acyl-carrier protein (R01625, EC 2.7.8.-). Catalysed by 4'-phosphopantetheinyl transferase: H9Q79_09850.
* Pyruvate => (S)-2-Acetolactate. (S)-2-Acetolactate + CO2 <=> 2 Pyruvate (R00226, EC 2.2.1.6). Catalysed by acetolactate synthase I/II/III large subunit: ilvB (H9Q79_02025), H9Q79_08195; acetolactate synthase I/III small subunit: ilvN (H9Q79_03695).
* (S)-2-Acetolactate => (R)-2,3-Dihydroxy-3-methylbutanoate. (R)-2,3-Dihydroxy-3-methylbutanoate + NADP+ <=> (S)-2-Acetolactate + NADPH + H+ (R04439, EC 1.1.1.86). Catalysed by ketol-acid reductoisomerase: ilvC (H9Q79_03700).
* (R)-2,3-Dihydroxy-3-methylbutanoate => 3-Methyl-2-oxobutanoic acid. (R)-2,3-Dihydroxy-3-methylbutanoate <=> 3-Methyl-2-oxobutanoic acid + H2O (R04441, EC 4.2.1.9). Catalysed by dihydroxy-acid dehydratase: ilvD (H9Q79_02020).
* Pantetheine => Pantetheine 4'-phosphate. ATP + Pantetheine <=> ADP + Pantetheine 4'-phosphate (R02971, EC 2.7.1.33). Catalysed by type III pantothenate kinase: H9Q79_01125.
* N-((R)-Pantothenoyl)-L-cysteine => (R)-4'-Phosphopantothenoyl-L-cysteine. ATP + N-((R)-Pantothenoyl)-L-cysteine <=> ADP + (R)-4'-Phosphopantothenoyl-L-cysteine (R04391, EC 2.7.1.33). Catalysed by type III pantothenate kinase: H9Q79_01125.

The pathway described above: Pantothenate and CoA biosynthesis - Wansuia hejianensis
KEGG pathway whj00770
Class: Metabolism > Metabolism of cofactors and vitamins

Modules complete in this genome
* Valine/isoleucine biosynthesis, pyruvate => valine / 2-oxobutanoate => isoleucine (M00019)
